A KEGG organism pathway
Organism: Pseudomonas solani Sm006 (Prokaryotes > Bacteria > other Gammaproteobacteria > Pseudomonas)
Genes are placed on KEGG's reference pathway by orthology. The organism may not use every step.

## Reactions
3-Oxo-OPC8-CoA => OPC6-CoA. OPC6-CoA + Acetyl-CoA <=> CoA + 3-Oxo-OPC8-CoA (R07891, EC 2.3.1.16). Catalysed by acetyl-CoA acyltransferase: PSm6_04040, fadA (PSm6_38850), PSm6_43360.
3-Oxo-OPC6-CoA => OPC4-CoA. OPC4-CoA + Acetyl-CoA <=> CoA + 3-Oxo-OPC6-CoA (R07895, EC 2.3.1.16). Catalysed by acetyl-CoA acyltransferase: PSm6_04040, fadA, PSm6_43360.
3-Oxo-OPC4-CoA => (+)-7-Isojasmonic acid CoA. (+)-7-Isojasmonic acid CoA + Acetyl-CoA <=> CoA + 3-Oxo-OPC4-CoA (R07899, EC 2.3.1.16). Catalysed by acetyl-CoA acyltransferase: PSm6_04040, fadA, PSm6_43360.

Name of this pathway: alpha-Linolenic acid metabolism - Pseudomonas solani Sm006
KEGG pathway psoa00592
Class: Metabolism > Lipid metabolism
